Organism: Magnolia biondii
Source: MapMan bin assignment (PLAZA 5.0)

CDP-diacylglycerol synthase (3):
MBI16_g42263_MAGBIO, MBI04_g41909_MAGBIO, MBI19_g29434_MAGBIO

Phosphatidylglycerophosphate synthase (1):
MBI14_g14543_MAGBIO

Phosphatidylglycerophosphate phosphatase (2):
MBI04_g07002_MAGBIO MBI04_g38762_MAGBIO

MapMan bin: Lipid metabolism > glycerolipid biosynthesis > phosphatidylglycerol
Identifier: 5.2.7
Parent bin: Lipid metabolism > glycerolipid biosynthesis
Child terms with annotated genes: Lipid metabolism > glycerolipid biosynthesis > phosphatidylglycerol > CDP-diacylglycerol synthase (3); Lipid metabolism > glycerolipid biosynthesis > phosphatidylglycerol > phosphatidylglycerophosphate synthase (PGPS) (1); Lipid metabolism > glycerolipid biosynthesis > phosphatidylglycerol > phosphatidylglycerophosphate phosphatase (PTPMT) (2)
